One subsystem of Minicystis-rosea (paromita98/RECONSTRUCTION-OF-GENOME-SCALE-METABOLIC-MODEL), a genome-scale metabolic model of Minicystis rosea: 4 reactions and 1 gene.

reaction | equation | compartment | EC | gene rule | PMID
Phosphatidylcholine phosphatidohydrolase | H2O + Lecithin <=> Choline + 1,2-diacyl-sn-glycerol 3-phosphate | cytosol | 3.1.4.4 | - | -
Phosphatidylethanolamine phosphatidohydrolase | H+ + H2O + Phosphatidylethanolamine => Aminoethanol + 1,2-diacyl-sn-glycerol 3-phosphate | cytosol | 3.1.4.4 | - | -
1-Phosphatidyl-1D-myo-inositol-4,5-bisphosphate inositoltrisphosphohydrolase | H2O + Phosphatidylinositol-4,5-bisphosphate => 1,2-Diacyl-sn-glycerol + Ins(1,4,5)P3 | cytosol | 3.1.4.11 | NZ_CP016211_1_13582322_13583227 | -
rxn07262 | H+ + H2O + Plasmenylethanolamine => Aminoethanol + 2-Acyl-1-(1-alkenyl)-sn-glycero-3-phosphate | cytosol | 3.1.4.4 | - | -

Subsystem: phospholipases